EMBL GEMs Catenulispora acidiphila DSM 44928: 4 hydroxyphenylacetate catabolism
Organism: Catenulispora acidiphila DSM 44928
4 reactions and 1 gene.
The model file names no subsystems; reactions are grouped by the subsystem or pathway that their identifiers have in BiGG, VMH, KEGG or MetaCyc, so a group may be only a fragment of its pathway.

1. 3 4 dihydroxyphenylacetate 2 3 dioxygenase, EC 1.13.11.15
   O2 + 3-4-Dihydroxyphenylacetate → H+ + 2-Hydroxy-5-carboxymethylmuconate-Semialdehyde  (cytosol)

2. 4 carboxy 2 hydroxymuconate 6 semialdehyde dehydrogenase, EC 1.2.1.60
   H2O + Nicotinamide adenine dinucleotide + 2-Hydroxy-5-carboxymethylmuconate-Semialdehyde → 2 H+ + Nicotinamide adenine dinucleotide - reduced + 5-Carboxymethyl-2-hydroxymuconate  (cytosol)

3. 5 carboxymethyl 2 hydroxymuconate delta isomerase, EC 5.3.3.10
   5-Carboxymethyl-2-hydroxymuconate → 5-Carboxy-2-oxohept-3-enedioate  (cytosol)

4. 5 carboxy 2 oxohept 3 enedioate decarboxylation
   H+ + 5-Carboxy-2-oxohept-3-enedioate → CO2 + 2-Hydroxyhepta-2-4-dienedioate  (cytosol)
   Genes: WP_015795044.1